Lipids in Azospirillum brasilense Sp 7
Subsystem of EMBL GEMs Azospirillum brasilense Sp 7, a genome-scale metabolic model of Azospirillum brasilense Sp 7. It holds 7 reactions and 6 genes.
The model file names no subsystems; reactions are grouped by the subsystem or pathway that their identifiers have in BiGG, VMH, KEGG or MetaCyc, so a group may be only a fragment of its pathway.

1. Acetyl CoA C acyltransferase  decanoyl CoA (ACACT5r_1), EC 2.3.1.16
   Acetyl-CoA + Decanoyl CoA <-> 3-Oxododecanoyl-CoA + CoA  (cytosol)
   Genes: OH82_RS20055 [WP_014198340_1]

2. Acetyl CoA C acyltransferase  dodecanoyl CoA (ACACT6r_1)
   Acetyl-CoA + Dodecanoyl CoA n C120CoA <-> 3-Oxotetradecanoyl-CoA + CoA  (cytosol)
   Genes: OH82_RS20055 [WP_014198340_1]

3. Acyl CoA dehydrogenase  2 methylbutnoyl CoA (ACOAD20), EC 1.3.99.2
   O2 + 2 2-Methylbutanoyl-CoA -> 2 H2O + 2 Trans-2-Methylbut-2-enoyl-CoA  (cytosol)
   Genes: OH82_RS07580 [WP_059399645_1]

4. Acyl CoA dehydrogenase  decanoyl CoA (ACOAD4_1), EC 1.1.1, 1.3.99.3
   NAD+ + Decanoyl CoA <-> Trans-Dec-2-enoyl-CoA + H+ + NADH  (cytosol)
   Genes: OH82_RS16895 [WP_035679374_1]

5. Acyl CoA dehydrogenase  dodecanoyl CoA (ACOAD5_1)
   NAD+ + Dodecanoyl CoA n C120CoA <-> H+ + NADH + Trans Dodec 2 enoyl CoA  (cytosol)
   Genes: OH82_RS16895 [WP_035679374_1]

6. 3 hydroxyacyl CoA dehydrogenase (HACOADr)
   NAD+ + 3-Hydroxy-2-methylpropanoate -> H+ + NADH + S Methylmalonate semialdehyde  (cytosol)
   Genes: OH82_RS20050 [WP_059399312_1]

7. B-ketoacyl synthetase (n-C14:0) (KAS2), EC 2.3.1.41
   Acetyl-CoA + 17 H+ + 6 Malonyl-CoA + 12 NADPH -> 6 CO2 + 7 CoA + 5 H2O + 12 NADP+ + Tetradecanoate (n-C14:0)  (cytosol)
   Genes: OH82_RS09435 [WP_035678972_1] and OH82_RS06990 [WP_035680615_1]